Organism: Wallemia hederae. Proteins placed by automatic annotation (unreviewed entries).

Sub-pathway: L-threonine from L-aspartate
Step 3 of 5: homoserine dehydrogenase (EC 1.1.1.3). Genes: E3P99_00442 (A0A4T0FWT6)
  L-homoserine + NADP(+) = L-aspartate 4-semialdehyde + NADPH + H(+) [RHEA:15761]
Step 4 of 5: homoserine kinase (EC 2.7.1.39). Genes: E3P99_02421 (A0A4T0FK94)
  L-homoserine + ATP = O-phospho-L-homoserine + ADP + H(+) [RHEA:13985]

Not placed at a step:
Other members. Genes: E3P99_00810 (A0A4T0FTA7)

Pathway: L-threonine biosynthesis (amino-acid biosynthesis) in Wallemia hederae.
